Organism: Camphora micrantha. Proteins placed by automatic annotation (unreviewed entries).

Member: diacylglycerol O-acyltransferase (EC 2.3.1.20); long-chain-alcohol O-fatty-acyltransferase (EC 2.3.1.75). Genes: CKAN_00791600 (A0A3S3NGR0), CKAN_02173000 (A0A3S3NQU0), CKAN_00791400 (A0A3S3Q4Q5), CKAN_02584300 (A0A3S4PYH7), CKAN_00791500 (A0A443NLH1), CKAN_01001600 (A0A443NS73), CKAN_02560800 (A0A443PZQ9)
  an acyl-CoA + a 1,2-diacyl-sn-glycerol = a triacyl-sn-glycerol + CoA [RHEA:10868]
  a long chain fatty alcohol + a fatty acyl-CoA = a long-chain alcohol wax ester + CoA [RHEA:38443]
Other members. Genes: CKAN_00661500 (A0A3S3Q3N8)

Pathway: triacylglycerol biosynthesis (glycerolipid metabolism) in Camphora micrantha.
